# DNA damage response > homologous recombination repair (HR) > Smc5-Smc6 complex > NSE1-NSE3-NSE4 subcomplex

Organism: Amborella trichopoda
Source: MapMan bin assignment (PLAZA 5.0)

DNA damage response > homologous recombination repair (HR) > Smc5-Smc6 complex > NSE1-NSE3-NSE4 subcomplex > Kleisin-like bridging component NSE4 (1):
ATR0332G099

DNA damage response > homologous recombination repair (HR) > Smc5-Smc6 complex > NSE1-NSE3-NSE4 subcomplex > ubiquitin ligase component NSE1 (1):
ATR0307G059

DNA damage response > homologous recombination repair (HR) > Smc5-Smc6 complex > NSE1-NSE3-NSE4 subcomplex > component NSE3 (1):
ATR0782G115

Identifier: 14.3.6.2
Parent bin: DNA damage response > homologous recombination repair (HR) > Smc5-Smc6 complex
Child terms with annotated genes: DNA damage response > homologous recombination repair (HR) > Smc5-Smc6 complex > NSE1-NSE3-NSE4 subcomplex > Kleisin-like bridging component NSE4 (1); DNA damage response > homologous recombination repair (HR) > Smc5-Smc6 complex > NSE1-NSE3-NSE4 subcomplex > ubiquitin ligase component NSE1 (1); DNA damage response > homologous recombination repair (HR) > Smc5-Smc6 complex > NSE1-NSE3-NSE4 subcomplex > component NSE3 (1)
